One subsystem of AGORA2 Shigella flexneri 5a str M90T, a genome-scale metabolic model of Shigella flexneri 5a str M90T, version 2.01: 15 reactions and 16 genes.

reaction | equation | compartment | EC | gene rule | PMID
3-Hydroxyphenylacetate,NADH:oxygen oxidoreductase (3-hydroxylating) | 3-Hydroxyphenylacetate + H+ + NADH + O2 → (3,4-dihydroxyphenyl)acetate + H2O + NAD+ | cytosol | 1.14.13.3 | Shigella_flexneri_5a_str_M90T__.RAST.CDS.3625 or Shigella_flexneri_5a_str_M90T__.RAST.CDS.3624 | -
3,4-dihydroxyphenylacetate 2,3-dioxygenase | (3,4-dihydroxyphenyl)acetate + O2 → 5-Carboxymethyl-2-hydroxymuconate semialdehyde + H+ | cytosol | 1.13.11.15 | Shigella_flexneri_5a_str_M90T__.RAST.CDS.3616 | -
4 carboxy 2 hydroxymuconate 6 semialdehyde dehydrogenase | 5-Carboxymethyl-2-hydroxymuconate semialdehyde + H2O + NAD+ → 5-Carboxymethyl-2-hydroxymuconate + 2 H+ + NADH | cytosol | 1.1.1.312 | Shigella_flexneri_5a_str_M90T__.RAST.CDS.3615 | -
5 carboxymethyl 2 hydroxymuconate delta isomerase | 5-Carboxymethyl-2-hydroxymuconate ⇌ 5-Carboxy-2-oxohept-3-enedioate | cytosol | 5.3.3.10 | Shigella_flexneri_5a_str_M90T__.RAST.CDS.3617 | -
5 carboxy 2 oxohept 3 enedioate decarboxylation | 5-Carboxy-2-oxohept-3-enedioate + H+ → 2-Hydroxyhepta-2-4-dienedioate + CO2 | cytosol | 4.1.1.68 | Shigella_flexneri_5a_str_M90T__.RAST.CDS.3614 | -
2-hydroxyhepta-2,4-diene-1,7-dioate isomerase | 2-Hydroxyhepta-2-4-dienedioate ⇌ 2-Oxohept-3-ene-1,7-dioate | cytosol | 4.1.1.68 | Shigella_flexneri_5a_str_M90T__.RAST.CDS.3614 | -
2-oxo-hept-3-ene-1,7-dioate hydratase | 2-Oxohept-3-ene-1,7-dioate + H2O → 2,4-Dihydroxyhept-2-enedioate | cytosol | 4.2.1.- | Shigella_flexneri_5a_str_M90T__.RAST.CDS.3618 | -
2,4-dihydroxyhept-2-ene-1,7-dioic acid aldolase | 2,4-Dihydroxyhept-2-enedioate → Pyruvate + Succinic semialdehyde | cytosol | 4.1.2.52 | Shigella_flexneri_5a_str_M90T__.RAST.CDS.3620 or Shigella_flexneri_5a_str_M90T__.RAST.CDS.3619 | -
4-hydroxyphenylacetate,nadh[c]:oxygen oxidoreductase (3-hydroxylating) | 4-hydroxyphenylacetate + H+ + NADH + O2 → (3,4-dihydroxyphenyl)acetate + H2O + NAD+ | cytosol | 1.14.13.3 | Shigella_flexneri_5a_str_M90T__.RAST.CDS.3625 or Shigella_flexneri_5a_str_M90T__.RAST.CDS.3624 | -
Arogenate dehydrogenase (NAD+) | L-Arogenate + NAD+ ⇌ CO2 + NADH + L-tyrosine | cytosol | 1.3.1.43 | 1086030.3.3126_10_23.peg | -
2-iminoacetate synthase | S-Adenosyl-L-methionine + NADPH + L-tyrosine ⇌ 5-Deoxyadenosine + H+ + Iminoglycine + L-methionine + NADP+ + p-Cresol | cytosol | - | 1086030.3.4384.peg | -
Tyrosine Transaminase | 2-Oxoglutarate + L-tyrosine ⇌ 3-(4-hydroxyphenyl)pyruvate + L-glutamate | cytosol | 2.6.1.1, 2.6.1.5, 2.6.1.57, 2.6.1.9 | 1086030.3.1006_21.peg or 1086030.3.2265_20.peg or 1086030.3.4489_16.peg | -
4-Hydroxyphenylpyruvate:Oxygen Oxidoreductase | 3-(4-hydroxyphenyl)pyruvate + O2 → CO2 + homogentisate | cytosol | 1.13.11.27 | Shigella_flexneri_5a_str_M90T__.RAST.CDS.3720 | -
prephenate dehydrogenase | NAD+ + Prephenate → 3-(4-hydroxyphenyl)pyruvate + CO2 + NADH | cytosol | 1.3.1.12 | 1086030.3.3126_10_23.peg | -
PrephenateNADP+ oxidoreductase(decarboxylating) | NADP+ + Prephenate → 3-(4-hydroxyphenyl)pyruvate + CO2 + NADPH | cytosol | 1.3.1.13 | Shigella_flexneri_5a_str_M90T__.RAST.CDS.299 | -

Genes: 1086030.3.4384.peg, Shigella_flexneri_5a_str_M90T__.RAST.CDS.3720, Shigella_flexneri_5a_str_M90T__.RAST.CDS.3625, Shigella_flexneri_5a_str_M90T__.RAST.CDS.3624, Shigella_flexneri_5a_str_M90T__.RAST.CDS.3615, Shigella_flexneri_5a_str_M90T__.RAST.CDS.3614, Shigella_flexneri_5a_str_M90T__.RAST.CDS.3617, Shigella_flexneri_5a_str_M90T__.RAST.CDS.3620, Shigella_flexneri_5a_str_M90T__.RAST.CDS.3619, Shigella_flexneri_5a_str_M90T__.RAST.CDS.3616, 1086030.3.3126_10_23.peg, Shigella_flexneri_5a_str_M90T__.RAST.CDS.3618, Shigella_flexneri_5a_str_M90T__.RAST.CDS.299, 1086030.3.1006_21.peg, 1086030.3.2265_20.peg, 1086030.3.4489_16.peg

Subsystem: Tyrosine metabolism